L-valine biosynthesis in Halobacillus dabanensis

Class: Amino-acid biosynthesis. Proteins placed by automatic annotation (unreviewed entries).

Sub-pathway: L-valine from pyruvate
Step 1 of 4: acetolactate synthase (EC 2.2.1.6). Genes: SAMN04487936_103279 (A0A1I3T8J1), SAMN04487936_103280 (A0A1I3TAB4)
  2 pyruvate + H(+) = (2S)-2-acetolactate + CO2 [RHEA:25249]
Step 2 of 4: ketol-acid reductoisomerase (NADP(+)) (EC 1.1.1.86); ketol-acid reductoisomerase [NAD(P)(+)] (EC 1.1.1.383). Genes: ilvC (SAMN04487936_103281, A0A1I3T8N1)
  (2R)-2,3-dihydroxy-3-methylbutanoate + NADP(+) = (2S)-2-acetolactate + NADPH + H(+) [RHEA:22068]
  (2R,3R)-2,3-dihydroxy-3-methylpentanoate + NADP(+) = (S)-2-ethyl-2-hydroxy-3-oxobutanoate + NADPH + H(+) [RHEA:13493]
Step 3 of 4: dihydroxy-acid dehydratase (EC 4.2.1.9). Genes: ilvD (SAMN04487936_102117, A0A1I3RA06)
  (2R,3R)-2,3-dihydroxy-3-methylpentanoate = (S)-3-methyl-2-oxopentanoate + H2O [RHEA:27694]
  (2R)-2,3-dihydroxy-3-methylbutanoate = 3-methyl-2-oxobutanoate + H2O [RHEA:24809]
Step 4 of 4: branched-chain-amino-acid transaminase (EC 2.6.1.42). Genes: ilvE (SAMN04487936_103278, A0A1I3TBY1)
  L-leucine + 2-oxoglutarate = 4-methyl-2-oxopentanoate + L-glutamate [RHEA:18321]
  L-valine + 2-oxoglutarate = 3-methyl-2-oxobutanoate + L-glutamate [RHEA:24813]
  L-isoleucine + 2-oxoglutarate = (S)-3-methyl-2-oxopentanoate + L-glutamate [RHEA:24801]
Step 4 of 4: branched-chain-amino-acid transaminase (EC 2.6.1.42). Genes: SAMN04487936_10733 (A0A1I3WMJ6)
  L-valine + 2-oxoglutarate = 3-methyl-2-oxobutanoate + L-glutamate [RHEA:24813]
  L-leucine + 2-oxoglutarate = 4-methyl-2-oxopentanoate + L-glutamate [RHEA:18321]
  L-isoleucine + 2-oxoglutarate = (S)-3-methyl-2-oxopentanoate + L-glutamate [RHEA:24801]
